Lipoprotein biosynthesis (signal peptide cleavage) in Roseovarius faecimaris

Class: Protein modification. Proteins placed by automatic annotation (unreviewed entries).

Other members. Genes: lspA (EI983_16535, A0A6I6IWG3)
